Assembly of the ORC complex at the origin of replication

Organism: Bos taurus
Source: Reactome R-BTA-68616

Inferred computationally, by protein orthology, from the curated human pathway; names of forms and residue numbers follow that pathway's proteins.

Part of: Assembly of the pre-replicative complex

PMID: 32808929, 26139588, 17716973, 22398447, 16549788, 23187890, 23795651, 21555516, 24003239, 25784553, 16762929, 33801762, 33298899, 25689043, 22751019

Steps in order:

(1) ORC2 binds ORC3
Reaction: ORC2 + ORC3 -> ORC2:ORC3
Takes place in: nucleoplasm
Where:
  ORC2:ORC3 = complex of ORC2, ORC3
PMID: 16549788
Followed by: step 2

(2) ORC5 binds ORC2:ORC3
Reaction: ORC2:ORC3 + ORC5 -> ORC2:ORC3:ORC5
Takes place in: nucleoplasm
Where:
  ORC2:ORC3:ORC5 = complex of ORC2:ORC3, ORC5
PMID: 17716973, 16549788
Followed by: step 3

(3) Formation of ORC(2-5) complex
Reaction: ORC2:ORC3:ORC5 + ORC4 -> ORC(2-5)
Takes place in: nucleoplasm
Activated by: ATP
Where:
  ORC(2-5) = complex of ORC2:ORC3:ORC5, ORC4
PMID: 32808929, 17716973, 16762929, 16549788, 17680271, 33298899, 21555516, 12909626
Followed by: step 4

(4) Formation of ORC(1-5) complex
Reaction: ORC(2-5) + ORC1:origin of replication -> ORC(1-5):origin of replication
Takes place in: nucleoplasm
Where:
  ORC1:origin of replication = complex of ORC1, Ghost homologue of origin of replication
  ORC(1-5):origin of replication = complex of ORC(1-5), Ghost homologue of origin of replication
  ORC(1-5) = complex of ORC(2-5), ORC1
PMID: 32808929, 16762929, 33298899, 21555516
Followed by: step 8

(5) ORC6 binds KPNA1 or KPNA6
Reaction: ORC6 + KPNA1,KPNA6:KPNB1 -> ORC6:KPNA1,KPNA6:KPNB1
Takes place in: cytosol
Where:
  KPNA1,KPNA6:KPNB1 = complex of KPNA1,KPNA6, KPNB1
  KPNA1,KPNA6 = any of KPNA1, KPNA6
  ORC6:KPNA1,KPNA6:KPNB1 = complex of ORC6, KPNA1,KPNA6:KPNB1
PMID: 21555516
Followed by: step 6

(6) ORC6 is phosphorylated on T195
Reaction: ATP + ORC6:KPNA1,KPNA6:KPNB1 -> ADP + p-T195-ORC6:KPNA1,KPNA6:KPNB1
Takes place in: cytosol
Where:
  p-T195-ORC6:KPNA1,KPNA6:KPNB1 = complex of KPNA1,KPNA6:KPNB1, phospho-ORC6
  phospho-ORC6: with O-phospho-L-threonine at 195
PMID: 21555516
Followed by: step 7

(7) ORC6 translocates to the nucleus
Reaction: p-T195-ORC6:KPNA1,KPNA6:KPNB1 [cytosol] -> KPNA1,KPNA6:KPNB1 [nucleoplasm] + phospho-ORC6 [nucleoplasm]
PMID: 21555516
Followed by: step 8

(8) Formation of ORC(1-6) complex
Reaction: ORC(1-5):origin of replication + phospho-ORC6 -> ORC(1-6):origin of replication
Takes place in: nucleoplasm
Where:
  ORC(1-6):origin of replication = complex of ORC(1-5):origin of replication, phospho-ORC6
PMID: 26139588, 16762929, 21555516

(9) ORC1 translocates to the nucleus
Reaction: ORC1 [cytosol] -> ORC1 [nucleoplasm]
PMID: 21555516
Followed by: step 10

(10) ORC1 binds to H4K20me2
Reaction: ORC1 + H4K20Me2-nucleosome -> ORC1:H4K20Me2-nucleosome
Takes place in: nucleoplasm
Where:
  H4K20Me2-nucleosome = complex of 2 Histone H3, 2 Histone H2B, 2 Histone H2A, 2 Me2K21-HIST1H4 (H4C3)
  Histone H3 = any of HIST3H3 (LOC107131750), HIST2H3A (LOC115945173), H3-3B (H3-3A)
  Histone H2B = any of A0A452DJK3, HIST3H2BB homologue H2BC26, H2B1_BOVIN, Homologues of HIST1H2BL, HIST1H2BN homologue H2AC12, HIST1H2BB, HIST1H2BH homologue F2Z4E8, HIST1H2BO homologue G3MXG1, HIST2H2BE homologue E1BHL3, A0A3Q1MEU7
  Homologues of HIST1H2BL = any of HIST1H2BL homologue E1B7N8, HIST1H2BL homologue E1B896, HIST1H2BL homologue E1B975, HIST1H2BL homologue E1BAA6, HIST1H2BL homologue E1BDE9, HIST1H2BL homologue E1BL10, HIST1H2BL homologue E1BL49, HIST1H2BL homologue E1BM22, HIST1H2BL homologue E1BPK0, HIST1H2BL homologue F1MJU1, HIST1H2BL homologue F1N6G1, HIST1H2BL homologue G3MWH4, HIST1H2BL homologue G3MXG7, HIST1H2BL homologue G3MXL0, HIST1H2BL homologue G3MXT2, HIST1H2BL homologue G3MYB1, HIST1H2BL homologue G3MZR4, HIST1H2BL homologue G3N011, HIST1H2BL homologue G3N080, HIST1H2BL homologue G3N0F3, HIST1H2BL homologue G3N0L9, HIST1H2BL homologue G3N1G0, HIST1H2BL homologue G3N1R5, HIST1H2BL homologue G3N3L9, HIST1H2BL homologue G5E6I9, HIST1H2BL homologue G5E6T5, H2B1_BOVIN, H2B
  Histone H2A = any of LOC528006, HIST1H2AB homologue F2Z4G5, HIST1H2AJ homologue H2AC12, A0A3Q1N7K2, H2AC6, HIST2H2AA3 homologue H2AC21, HIST2H2AC homologue F1MRN2, H2AFJ (H2AJ), H2AZ2
  Me2K21-HIST1H4 (H4C3): with N6,N6-dimethyl-L-lysine at 21
  ORC1:H4K20Me2-nucleosome = complex of ORC1, H4K20Me2-nucleosome
PMID: 22398447, 25689043

Participating genes (57): A0A3Q1MEU7, A0A3Q1N7K2, A0A452DJK3, E1B7N8, E1B896, E1B975, E1BAA6, E1BDE9, E1BHL3, E1BL10, E1BL49, E1BM22, E1BPK0, F1MJU1, F1MRN2, F1N6G1, F2Z4E8, F2Z4G5, G3MWH4, G3MXG1, G3MXG7, G3MXL0, G3MXT2, G3MYB1, G3MZR4, G3N011, G3N080, G3N0F3, G3N0L9, G3N1G0, G3N1R5, G3N3L9, G5E6I9, G5E6T5, H2AC12, H2AC20, H2AC21, H2AC6, H2AJ, H2AZ2, H2B, H2BC13, H2BC26, H3-3A, H4C3, KPNA1, KPNA6, KPNB1, LOC107131750, LOC115945173, LOC528006, ORC1, ORC2, ORC3, ORC4, ORC5, ORC6